Organism: Physcomitrium patens
Source: MapMan bin assignment (MapMan store resource 542)

ABC1 family (47):
pp3c10_6490v3.1 pp3c11_26620v3.1 pp3c12_11230v3.1 pp3c12_12140v3.1 pp3c13_18050v3.1 pp3c13_19960v3.1 pp3c14_11150v3.1 pp3c14_15010v3.1 pp3c14_15017v3.1 pp3c14_2470v3.1 pp3c14_6330v3.1 pp3c15_19920v3.1 pp3c16_7170v3.1 pp3c16_8800v3.1 pp3c17_10760v3.1 pp3c17_11810v3.1 pp3c17_16450v3.1 pp3c19_4510v3.1 pp3c1_20660v3.1 pp3c1_27850v3.1 pp3c1_31680v3.1 pp3c1_32090v3.1 pp3c1_34680v3.1 pp3c1_7210v3.1 pp3c1_7215v3.1
pp3c21_18190v3.1 pp3c21_19700v3.1 pp3c21_230v3.1 pp3c21_243v3.1 pp3c21_7530v3.1 pp3c22_9930v3.1 pp3c24_8380v3.1 pp3c27_1790v3.1 pp3c2_10620v3.1 pp3c2_13930v3.1 pp3c2_36840v3.1 pp3c3_5680v3.1 pp3c4_10530v3.1 pp3c4_5170v3.1 pp3c5_21800v3.1 pp3c6_11470v3.1 pp3c6_20190v3.1 pp3c6_7260v3.1 pp3c7_2500v3.1 pp3c8_18670v3.1 pp3c8_6290v3.1 pp3c9_13390v3.1

ABC2 family (52):
pp3c10_25760v3.1, pp3c11_25800v3.1, pp3c12_11190v3.1, pp3c12_17520v3.1, pp3c12_20160v3.1, pp3c14_11830v3.1, pp3c14_1930v3.1, pp3c14_6070v3.1, pp3c15_17010v3.1, pp3c15_22860v3.1, pp3c16_13830v3.1, pp3c16_13851v3.1, pp3c16_25830v3.1, pp3c16_9600v3.1, pp3c17_18730v3.1, pp3c18_12400v3.1, pp3c18_21520v3.1, pp3c18_7000v3.1, pp3c18_7010v3.1, pp3c19_17390v3.1, pp3c19_18700v3.1, pp3c19_7970v3.1, pp3c1_17220v3.1, pp3c1_25070v3.1, pp3c20_6990v3.1,
pp3c21_15180v3.1, pp3c22_15560v3.1, pp3c22_15570v3.1, pp3c22_2650v3.1, pp3c22_9340v3.1, pp3c26_3590v3.1, pp3c27_460v3.1, pp3c2_34070v3.1, pp3c3_33380v3.1, pp3c3_34730v3.1, pp3c4_2380v3.1, pp3c4_27650v3.1, pp3c4_6310v3.1, pp3c4_7070v3.1, pp3c5_15980v3.1, pp3c5_16290v3.1, pp3c5_21220v3.1, pp3c5_23360v3.1, pp3c5_3240v3.1, pp3c5_3340v3.1, pp3c6_10410v3.1, pp3c6_2050v3.1, pp3c6_6330v3.1, pp3c6_8850v3.1, pp3c8_17020v3.1,
pp3c9_18880v3.1, pp3c9_19220v3.1

MapMan bin: Solute transport > primary active transport > ABC superfamily
Identifier: 24.1.3
Parent bin: Solute transport > primary active transport
Child terms with annotated genes: Solute transport > primary active transport > ABC superfamily > ABC1 family (47); Solute transport > primary active transport > ABC superfamily > ABC2 family (52)
